AGORA2 Proteus vulgaris KCTC 2579: Ubiquinone and other terpenoid-quinone biosynthesis
Organism: Proteus vulgaris KCTC 2579
21 reactions and 12 genes.
Reactions are grouped by the subsystem they have in other AGORA2 strains.

reaction | equation | compartment | EC | gene rule | PMID
oxidoreductase | 2-Octaprenyl-3-methyl-6-methoxy-1,4-benzoquinone + NADPH + O2 -> H2O + NADP+ + 2-Octaprenyl-3-methyl-5-hydroxy-6-methoxy-1,4-benzoquinone | cytoplasm | 1.14.13.- | Proteus_vulgaris_KCTC_2579__.RAST.CDS.54 | -
3-demethylubiquinone-9 3-o-methyltransferase | S-Adenosyl-L-methionine + 2-Octaprenyl-3-methyl-5-hydroxy-6-methoxy-1,4-benzoquinone <-> S-Adenosyl-L-homocysteine + Ubiquinone-8 | cytoplasm | 2.1.1.64 | Proteus_vulgaris_KCTC_2579__.RAST.CDS.187 | -
Chorismate pyruvate lyase | chorismate -> 4-hydroxybenzoate + Pyruvate | cytoplasm | 4.1.3.40 | Proteus_vulgaris_KCTC_2579__.RAST.CDS.2694 | -
Hydroxybenzoate octaprenyltransferase | 4-hydroxybenzoate + all-trans-Octaprenyl diphosphate -> 3-Octaprenyl-4-hydroxybenzoate + Diphosphate | cytoplasm | 2.5.1.39 | Proteus_vulgaris_KCTC_2579__.RAST.CDS.2693 | -
Octaprenyl-hydroxybenzoate decarboxylase | 3-Octaprenyl-4-hydroxybenzoate + H+ -> 2-Octaprenylphenol + CO2 | cytoplasm | 4.1.1.- | Proteus_vulgaris_KCTC_2579__.RAST.CDS.138 | -
2-Octaprenylphenol hydroxylase (anaerobic) | 2-Octaprenylphenol + 2 ATP + 3 H2O + NAD+ -> 2-Octaprenyl-6-hydroxyphenol + 2 ADP + 3 H+ + NADH + 2 phosphate | cytoplasm | - | - | -
2-octaprenyl-6-hydroxyphenol methylase | 2-Octaprenyl-6-hydroxyphenol + S-Adenosyl-L-methionine -> 2-Octaprenyl-6-methoxyphenol + S-Adenosyl-L-homocysteine + H+ | cytoplasm | 2.1.1.222, 2.1.1.64 | Proteus_vulgaris_KCTC_2579__.RAST.CDS.187 | -
2-octaprenyl-6-methoxyphenol hydroxylase | 2-Octaprenyl-6-methoxyphenol + O2 -> 2-Octaprenyl-6-methoxy-1,4-benzoquinone + H2O | cytoplasm | 1.14.13.- | Proteus_vulgaris_KCTC_2579__.RAST.CDS.1632 | -
2-octaprenyl-6-methoxyphenol hydroxylase (anaerobic) | 2-Octaprenyl-6-methoxyphenol + 2 ATP + 3 H2O + NAD+ -> 2-Octaprenyl-6-methoxy-1,4-benzoquinol + 2 ADP + 3 H+ + NADH + 2 phosphate | cytoplasm | 1.14.13.- | - | -
2-Octaprenyl-6-methoxy-benzoquinol methylase | 2-Octaprenyl-6-methoxy-1,4-benzoquinol + S-Adenosyl-L-methionine -> 2-Octaprenyl-3-methyl-6-methoxy- 1,4-benzoquinol + S-Adenosyl-L-homocysteine + H+ | cytoplasm | 2.1.1.201 | - | -
2-Octaprenyl-3-methyl-6-methoxy-1,4-benzoquinol hydroxylase (anaerobic) | 2-Octaprenyl-3-methyl-6-methoxy- 1,4-benzoquinol + 2 ATP + 3 H2O + NAD+ -> 2-Octaprenyl-3-methyl-5-hydroxy-6-methoxy-1,4-benzoquinol + 2 ADP + 3 H+ + NADH + 2 phosphate | cytoplasm | 1.14.13.- | - | -
3-Dimethylubiquinonol 3-methyltransferase | 2-Octaprenyl-3-methyl-5-hydroxy-6-methoxy-1,4-benzoquinol + S-Adenosyl-L-methionine -> S-Adenosyl-L-homocysteine + H+ + Ubiquinol-8 | cytoplasm | 2.1.1.64 | - | -
isochorismate synthase | chorismate <-> Isochorismate | cytoplasm | 5.4.99.6 | Proteus_vulgaris_KCTC_2579__.RAST.CDS.173 or Proteus_vulgaris_KCTC_2579__.RAST.CDS.173 | -
2-succinyl-5-enolpyruvyl-6-hydroxy-3-cyclohexene-1-carboxylic-acid synthase | 2-Oxoglutarate + H+ + Isochorismate -> 2-Succinyl-5-enolpyruvyl-6-hydroxy-3-cyclohexene-1-carboxylate + CO2 | cytoplasm | 2.2.1.9 | Proteus_vulgaris_KCTC_2579__.RAST.CDS.174 | -
2-succinyl-6-hydroxy-2,4-cyclohexadiene-1-carboxylate synthase | 2-Succinyl-5-enolpyruvyl-6-hydroxy-3-cyclohexene-1-carboxylate -> 2-Succinyl-6-hydroxy-2,4-cyclohexadiene-1-carboxylate + Pyruvate | cytoplasm | 4.2.99.20 | Proteus_vulgaris_KCTC_2579__.RAST.CDS.175 | -
O-succinylbenzoate-CoA synthase | 2-Succinyl-6-hydroxy-2,4-cyclohexadiene-1-carboxylate -> H2O + o-Succinylbenzoate | cytoplasm | 4.2.1.- | Proteus_vulgaris_KCTC_2579__.RAST.CDS.177 | -
o-succinylbenzoate-CoA ligase | ATP + CoA + o-Succinylbenzoate -> AMP + Diphosphate + O-Succinylbenzoyl-CoA | cytoplasm | 6.2.1.26 | Proteus_vulgaris_KCTC_2579__.RAST.CDS.178 | -
1,4-dihydroxy-2-naphthoyl-CoA synthase | H+ + O-Succinylbenzoyl-CoA -> 1,4-Dihydroxy-2-naphthoyl-CoA + H2O | cytoplasm | - | Proteus_vulgaris_KCTC_2579__.RAST.CDS.176 | -
naphthoate synthase | O-Succinylbenzoyl-CoA -> CoA + 1,4-Dihydroxy-2-naphthoate | cytoplasm | 4.1.3.36 | Proteus_vulgaris_KCTC_2579__.RAST.CDS.176 | -
1,4-dihydroxy-2-naphthoate octaprenyltransferase | 1,4-Dihydroxy-2-naphthoate + H+ + all-trans-Octaprenyl diphosphate -> 2-Demethylmenaquinol 8 + CO2 + Diphosphate | cytoplasm | 2.5.1.74 | - | -
S-adenosylmethione:2-demthylmenaquinole methyltransferase (menaquinone 8) | 2-Demethylmenaquinol 8 + S-Adenosyl-L-methionine -> S-Adenosyl-L-homocysteine + H+ + Menaquinol 8 | cytoplasm | 2.1.1.163 | - | -

Genes: Proteus_vulgaris_KCTC_2579__.RAST.CDS.54, Proteus_vulgaris_KCTC_2579__.RAST.CDS.1632, Proteus_vulgaris_KCTC_2579__.RAST.CDS.2694, Proteus_vulgaris_KCTC_2579__.RAST.CDS.176, Proteus_vulgaris_KCTC_2579__.RAST.CDS.187, Proteus_vulgaris_KCTC_2579__.RAST.CDS.2693, Proteus_vulgaris_KCTC_2579__.RAST.CDS.173, Proteus_vulgaris_KCTC_2579__.RAST.CDS.138, Proteus_vulgaris_KCTC_2579__.RAST.CDS.174, Proteus_vulgaris_KCTC_2579__.RAST.CDS.175, Proteus_vulgaris_KCTC_2579__.RAST.CDS.178, Proteus_vulgaris_KCTC_2579__.RAST.CDS.177